Glycerophospholipid metabolism in Vibrio caribbeanicus ATCC BAA-2122

Class: Membrane lipid metabolism. Proteins placed by automatic annotation (unreviewed entries).

Member: glycerol-3-phosphate dehydrogenase [NAD(P)(+)] (EC 1.1.1.94); glycerol-3-phosphate dehydrogenase (NAD(+)) (EC 1.1.1.8). Genes: gpsA (VIBC2010_03427, E3BIN1)
  sn-glycerol 3-phosphate + NAD(+) = dihydroxyacetone phosphate + NADH + H(+) [RHEA:11092]
  sn-glycerol 3-phosphate + NADP(+) = dihydroxyacetone phosphate + NADPH + H(+) [RHEA:11096]
